Pathway: Inositol phosphate metabolism - Pantoea sp. At-9b
KEGG pathway pao00562
Organism: Pantoea sp. At-9b (Prokaryotes > Bacteria > Enterobacteria > Pantoea)
Genes are placed on KEGG's reference pathway by orthology. The organism may not use every step.
Class: Metabolism > Carbohydrate metabolism

Reactions:
- 1D-myo-Inositol 3-phosphate => myo-Inositol. 1D-myo-Inositol 3-phosphate + H2O <=> myo-Inositol + Orthophosphate (R01187, EC 3.1.3.25). Catalysed by myo-inositol-1(or 4)-monophosphatase: Pat9b_0908, Pat9b_2940, Pat9b_5457.
- Inositol 1-phosphate => myo-Inositol. Inositol 1-phosphate + H2O <=> myo-Inositol + Orthophosphate (R01185, EC 3.1.3.25). Catalysed by myo-inositol-1(or 4)-monophosphatase: Pat9b_0908, Pat9b_2940, Pat9b_5457.
- myo-Inositol <=> 2,4,6/3,5-Pentahydroxycyclohexanone. myo-Inositol + NAD+ <=> 2,4,6/3,5-Pentahydroxycyclohexanone + NADH + H+ (R01183, EC 1.1.1.18). Catalysed by myo-inositol 2-dehydrogenase / D-chiro-inositol 1-dehydrogenase: Pat9b_0381, Pat9b_0388, Pat9b_3719, Pat9b_4536, Pat9b_5337, Pat9b_5521.
- 2,4,6/3,5-Pentahydroxycyclohexanone <=> 3D-3,5/4-Trihydroxycyclohexane-1,2-dione. 2,4,6/3,5-Pentahydroxycyclohexanone <=> 3D-3,5/4-Trihydroxycyclohexane-1,2-dione + H2O (R02782, EC 4.2.1.44). Catalysed by inosose dehydratase: Pat9b_0392, Pat9b_3718, Pat9b_4547, Pat9b_5736.
- 3D-3,5/4-Trihydroxycyclohexane-1,2-dione => 5-Deoxy-D-glucuronate. 3D-3,5/4-Trihydroxycyclohexane-1,2-dione + H2O <=> 5-Deoxy-D-glucuronate (R08603, EC 3.7.1.22). Catalysed by 3D-(3,5/4)-trihydroxycyclohexane-1,2-dione acylhydrolase (decyclizing): Pat9b_3720, Pat9b_4546.
- 5-Deoxy-D-glucuronate <=> 2-Deoxy-5-keto-D-gluconic acid (R08503, EC 5.3.1.30). Catalysed by 5-deoxy-glucuronate isomerase: Pat9b_3731.
- 2-Deoxy-5-keto-D-gluconic acid => 2-Deoxy-5-keto-D-gluconic acid 6-phosphate. 2-Deoxy-5-keto-D-gluconic acid + ATP <=> 2-Deoxy-5-keto-D-gluconic acid 6-phosphate + ADP (R05661, EC 2.7.1.92). Catalysed by 5-dehydro-2-deoxygluconokinase: Pat9b_3721.
- 3-Oxopropanoate => Acetyl-CoA. 3-Oxopropanoate + CoA + NAD+ <=> Acetyl-CoA + CO2 + NADH + H+ (R00705, EC 1.2.1.18, 1.2.1.27). Catalysed by malonate-semialdehyde dehydrogenase (acetylating) / methylmalonate-semialdehyde dehydrogenase: Pat9b_3732.
- 3-Oxopropanoate => Acetyl-CoA. 3-Oxopropanoate + CoA + NADP+ <=> Acetyl-CoA + CO2 + NADPH + H+ (R00706, EC 1.2.1.18). Catalysed by malonate-semialdehyde dehydrogenase (acetylating) / methylmalonate-semialdehyde dehydrogenase: Pat9b_3732.
- Glycerone phosphate => D-Glyceraldehyde 3-phosphate. D-Glyceraldehyde 3-phosphate <=> Glycerone phosphate (R01015, EC 5.3.1.1). Catalysed by triosephosphate isomerase (TIM): Pat9b_3875.
- myo-Inositol 4-phosphate => myo-Inositol. myo-Inositol 4-phosphate + H2O <=> myo-Inositol + Orthophosphate (R01186, EC 3.1.3.25). Catalysed by myo-inositol-1(or 4)-monophosphatase: Pat9b_0908, Pat9b_2940, Pat9b_5457.
- Phytic acid => Inositol 1,2,3,5,6-pentakisphosphate. Phytic acid + H2O <=> Inositol 1,2,3,5,6-pentakisphosphate + Orthophosphate (R03372, EC 3.1.3.26). Catalysed by 4-phytase / acid phosphatase: Pat9b_0907.
- 1D-chiro-Inositol <=> 1-Keto-D-chiro-inositol. 1D-chiro-Inositol + NAD+ <=> 1-Keto-D-chiro-inositol + NADH + H+ (R09951, EC 1.1.1.369). Catalysed by myo-inositol 2-dehydrogenase / D-chiro-inositol 1-dehydrogenase: Pat9b_0381, Pat9b_0388, Pat9b_3719, Pat9b_4536, Pat9b_5337, Pat9b_5521.
- 1-Keto-D-chiro-inositol <=> 2,4,6/3,5-Pentahydroxycyclohexanone (R09952, EC 5.3.99.11). Catalysed by 2-keto-myo-inositol isomerase: Pat9b_3733.
